Pathway: Glycerophospholipid metabolism - Lepisosteus oculatus (spotted gar)
KEGG pathway loc00564
Organism: Lepisosteus oculatus (spotted gar) (Eukaryotes > Animals > Fishes > other Actinopterygii)
Derived from the reference map by orthology, which does not show that the pathway is active here.
Class: Metabolism > Lipid metabolism

Phosphatidylcholine (PC) biosynthesis, choline => PC (module M00090, complete in this genome):
(1) Choline => Choline phosphate. ATP + Choline <=> ADP + Choline phosphate (R01021, EC 2.7.1.32). Catalysed by choline/ethanolamine kinase: chka (102688007), chkb (102697041).
(2) Choline phosphate => CDP-choline. CTP + Choline phosphate <=> Diphosphate + CDP-choline (R01890, EC 2.7.7.15). Catalysed by choline-phosphate cytidylyltransferase: pcyt1aa (102686284), pcyt1b (102694276).
(3) CDP-choline => Phosphatidylcholine. CDP-choline + 1,2-Diacyl-sn-glycerol <=> CMP + Phosphatidylcholine (R01321, EC 2.7.8.2). Catalysed by diacylglycerol cholinephosphotransferase: chpt1 (102690745); choline/ethanolamine phosphotransferase: cept1b (102683437).

Phosphatidylcholine (PC) biosynthesis, PE => PC (module M00091, complete in this genome):
(1) Phosphatidylethanolamine => Phosphatidyl-N-methylethanolamine. S-Adenosyl-L-methionine + Phosphatidylethanolamine <=> S-Adenosyl-L-homocysteine + Phosphatidyl-N-methylethanolamine (R02056, EC 2.1.1.17). Catalysed by phosphatidylethanolamine/phosphatidyl-N-methylethanolamine N-methyltransferase: pemt (102687501).
(2) Phosphatidyl-N-methylethanolamine => Phosphatidyl-N-dimethylethanolamine. S-Adenosyl-L-methionine + Phosphatidyl-N-methylethanolamine <=> S-Adenosyl-L-homocysteine + Phosphatidyl-N-dimethylethanolamine (R03424, EC 2.1.1.71). Catalysed by phosphatidylethanolamine/phosphatidyl-N-methylethanolamine N-methyltransferase: pemt.
(3) Phosphatidyl-N-dimethylethanolamine => Phosphatidylcholine. S-Adenosyl-L-methionine + Phosphatidyl-N-dimethylethanolamine <=> S-Adenosyl-L-homocysteine + Phosphatidylcholine (R01320, EC 2.1.1.71). Catalysed by phosphatidylethanolamine/phosphatidyl-N-methylethanolamine N-methyltransferase: pemt.

Phosphatidylethanolamine (PE) biosynthesis, ethanolamine => PE (module M00092, complete in this genome):
(1) Ethanolamine => Ethanolamine phosphate. ATP + Ethanolamine <=> ADP + Ethanolamine phosphate (R01468, EC 2.7.1.82). Catalysed by ethanolamine kinase: etnk1 (102684729), etnk2 (102688295), 102694058; choline/ethanolamine kinase: chka, chkb.
(2) Ethanolamine phosphate => CDP-ethanolamine. CTP + Ethanolamine phosphate <=> Diphosphate + CDP-ethanolamine (R02038, EC 2.7.7.14). Catalysed by ethanolamine-phosphate cytidylyltransferase: pcyt2 (102687233).
(3) CDP-ethanolamine => Phosphatidylethanolamine. CDP-ethanolamine + 1,2-Diacyl-sn-glycerol <=> CMP + Phosphatidylethanolamine (R02057, EC 2.7.8.1). Catalysed by ethanolaminephosphotransferase: selenoi (102688286), 102698422; choline/ethanolamine phosphotransferase: cept1b.

Phosphatidylethanolamine (PE) biosynthesis, PA => PS => PE (module M00093, partly present):
(1) Phosphatidate => CDP-diacylglycerol. CTP + Phosphatidate <=> Diphosphate + CDP-diacylglycerol (R01799, EC 2.7.7.41). Catalysed by phosphatidate cytidylyltransferase: cds1 (102687614), cds2 (102698868).
(2) CDP-diacylglycerol => Phosphatidylserine. Reaction R01800. No gene is listed for this step.
(3) Phosphatidylserine => Phosphatidylethanolamine. Phosphatidylserine <=> Phosphatidylethanolamine + CO2 (R02055, EC 4.1.1.65). Catalysed by phosphatidylserine decarboxylase: pisd (102698858).

Further reactions:
  Choline => Acetylcholine. Acetyl-CoA + Choline <=> CoA + Acetylcholine (R01023, EC 2.3.1.6). Catalysed by choline O-acetyltransferase: chata (102697876).
  Acetylcholine => Choline. Acetylcholine + H2O <=> Choline + Acetate (R01026, EC 3.1.1.7). Catalysed by acetylcholinesterase: ache (102697143).
  Choline phosphate => Choline. Choline phosphate + H2O <=> Choline + Orthophosphate (R06871, EC 3.1.3.75). Catalysed by phosphoethanolamine/phosphocholine phosphatase: phospho1 (102698302).
  Phosphatidylcholine => Phosphatidate. Phosphatidylcholine + H2O <=> Phosphatidate + Choline (R01310, EC 3.1.4.4). Catalysed by phospholipase D1/2: 102688611, pld2 (102688761), pld1a (102690090); phospholipase D3/4: pld3 (102685304), pld4 (102690476).
  Phosphatidate => 1,2-Diacyl-sn-glycerol. Phosphatidate + H2O <=> 1,2-Diacyl-sn-glycerol + Orthophosphate (R02239, EC 3.1.3.4). Catalysed by phospholipid phosphatase: ppap2d (102683657), plpp2 (102687719), plpp1a (102687877), plpp3 (102693363); phosphatidate phosphatase LPIN: lpin3 (102684619), lpin2 (102691219), lpin1a (102693990); diacylglycerol diphosphate phosphatase / phosphatidate phosphatase: plpp5 (102692527), plpp4 (102693947).
  1,2-Diacyl-sn-glycerol => Phosphatidate. ATP + 1,2-Diacyl-sn-glycerol <=> ADP + Phosphatidate (R02240, EC 2.7.1.107). Catalysed by diacylglycerol kinase (ATP): dgkh (102687300), dgke (102690219), dgkaa (102691991), dgkb (102692962), dgkza (102694059), dgkq (102694144), dgkd (102694240), dgki (102695928), dgkg (102696659), si:dkey-172j4.3 (102696907).
  Phosphatidylcholine => 1-Acyl-sn-glycero-3-phosphocholine. Phosphatidylcholine + H2O <=> 1-Acyl-sn-glycero-3-phosphocholine + Fatty acid (R01315, EC 3.1.1.4). Catalysed by secretory phospholipase A2: pla2g12a (102696112), pla2g3 (102697650), pla2g12b (102698820), pla2g10 (102699042), proca1 (107079952); cytosolic phospholipase A2: 102683218, pla2g4a (102692018), 102694681, 107078012; calcium-independent phospholipase A2: pla2g6 (102693567); HRAS-like suppressor 3: 102688887, plaat1l (107078006), 107079356.
  1-Acyl-sn-glycero-3-phosphocholine => Phosphatidylcholine. Acyl-CoA + 1-Acyl-sn-glycero-3-phosphocholine <=> CoA + Phosphatidylcholine (R01318, EC 2.3.1.23). Catalysed by lysophosphatidylcholine acyltransferase / lyso-PAF acetyltransferase: lpcat2 (102685085), lpcat1 (102695869); lysophospholipid acyltransferase 5: lpcat3 (102689232).
  Phosphatidylcholine => 2-Acyl-sn-glycero-3-phosphocholine. Phosphatidylcholine + H2O <=> 2-Acyl-sn-glycero-3-phosphocholine + Fatty acid (R01316, EC 3.1.1.32). Catalysed by HRAS-like suppressor 3: 102688887, plaat1l, 107079356.
  Phosphatidylcholine => 1-Acyl-sn-glycero-3-phosphocholine. Phosphatidylcholine + Sterol <=> 1-Acyl-sn-glycero-3-phosphocholine + Steryl ester (R02114, EC 2.3.1.43). Catalysed by lecithin-cholesterol acyltransferase: lcat (102687390), 102688341.
  1-Acyl-sn-glycero-3-phosphocholine => sn-Glycero-3-phosphocholine. 1-Acyl-sn-glycero-3-phosphocholine + H2O <=> sn-Glycero-3-phosphocholine + Fatty acid (R02746, EC 3.1.1.5). Catalysed by lysophospholipase I: lypla1 (102693359); lysophospholipase III: pla2g15 (102688549); lysophospholipid hydrolase: pnpla7b (102694049), pnpla6 (102698342).
  sn-Glycero-3-phosphocholine => sn-Glycerol 3-phosphate + Choline. sn-Glycero-3-phosphocholine + H2O <=> Choline + sn-Glycerol 3-phosphate (R01030, EC 3.1.4.2). Catalysed by glycerophosphocholine phosphodiesterase GPCPD1: gpcpd1 (102683496); glycerophosphocholine phosphodiesterase: gdpd5b (102683989).
  sn-Glycerol 3-phosphate <=> Glycerone phosphate. sn-Glycerol 3-phosphate + NAD+ <=> Glycerone phosphate + NADH + H+ (R00842, EC 1.1.1.8). Catalysed by glycerol-3-phosphate dehydrogenase (NAD+): gpd1l (102684862), 102690688, gpd1b (102692130).
  Glycerone phosphate => Acylglycerone phosphate. Acyl-CoA + Glycerone phosphate <=> CoA + Acylglycerone phosphate (R01013, EC 2.3.1.42). Catalysed by glyceronephosphate O-acyltransferase: 102682681, gnpat (102696233).
  1-Acyl-sn-glycerol 3-phosphate => Phosphatidate. Phosphatidate + CoA <=> 1-Acyl-sn-glycerol 3-phosphate + Acyl-CoA (R02241, EC 2.3.1.51). Catalysed by lysophosphatidate acyltransferase: agpat2 (102688128); lysocardiolipin and lysophospholipid acyltransferase: lclat1 (102695117); lysophospholipid acyltransferase 1/2: mboat1 (102696462), mboat2b (102698525); lysophosphatidic acid acyltransferase / lysophosphatidylinositol acyltransferase: agpat4 (102685964), agpat3 (102690960); lysophosphatidiate acyltransferase: agpat5 (102687048).
  sn-Glycerol 3-phosphate <=> Glycerone phosphate. sn-Glycerol 3-phosphate + FAD <=> Glycerone phosphate + FADH2 (R00848, EC 1.1.5.3). Catalysed by glycerol-3-phosphate dehydrogenase: gpd2 (102691231).
  sn-Glycerol 3-phosphate => 1-Acyl-sn-glycerol 3-phosphate. sn-Glycerol 3-phosphate + Acyl-CoA <=> 1-Acyl-sn-glycerol 3-phosphate + CoA (R00851, EC 2.3.1.15). Catalysed by glycerol-3-phosphate O-acyltransferase 1/2: gpam (102689593), gpat2 (102692051); glycerol-3-phosphate O-acyltransferase 3/4: gpat3 (102688956), gpat4 (102691181).
  CDP-glycerol => sn-Glycerol 3-phosphate. CDP-glycerol + H2O <=> CMP + sn-Glycerol 3-phosphate (R00855, EC 3.6.1.16). Catalysed by manganese-dependent ADP-ribose/CDP-alcohol diphosphatase: adprm (102683124).
  Phosphatidylcholine => Phosphatidylserine. Phosphatidylcholine + L-Serine <=> Phosphatidylserine + Choline (R07377). Catalysed by phosphatidylserine synthase 1: ptdss1a (102689273).
  Phosphatidylserine => 2-Acyl-sn-glycero-3-phosphoserine. Phosphatidylserine + H2O <=> 2-Acyl-sn-glycero-3-phosphoserine + Fatty acid (R04034, EC 3.1.1.111, 3.1.1.32). Catalysed by phosphatidylserine sn-1 acylhydrolase: pla1a (102685355); HRAS-like suppressor 3: 102688887, plaat1l, 107079356.
  2-Acyl-sn-glycero-3-phosphocholine => sn-Glycero-3-phosphocholine. 2-Acyl-sn-glycero-3-phosphocholine + H2O <=> sn-Glycero-3-phosphocholine + Fatty acid (R02747, EC 3.1.1.5). Catalysed by lysophospholipase II: lypla2 (102694545); lysophospholipid hydrolase: pnpla7b, pnpla6.
  Phosphatidylethanolamine => Phosphatidate. Phosphatidylethanolamine + H2O <=> Ethanolamine + Phosphatidate (R02051, EC 3.1.4.4). Catalysed by phospholipase D1/2: 102688611, pld2, pld1a; phospholipase D3/4: pld3, pld4.
  Phosphatidylethanolamine => Ethanolamine phosphate + 1,2-Diacyl-sn-glycerol. Phosphatidylethanolamine + H2O <=> 1,2-Diacyl-sn-glycerol + Ethanolamine phosphate (R02052, EC 3.1.4.62). Catalysed by sphingomyelin synthase / ceramide phosphoethanolamine synthase / phosphatidylethanolamine phospholipase C: sgms1b (102683655), sgms2a (102690873); ceramide phosphoethanolamine synthase / phosphatidylethanolamine phospholipase C: samd8a (102694739).
  Ethanolamine phosphate => Acetaldehyde. Ethanolamine phosphate + H2O <=> Acetaldehyde + Ammonia + Orthophosphate (R00748, EC 4.2.3.2). Catalysed by ethanolamine-phosphate phospho-lyase: etnppl (102691132).
  Ethanolamine phosphate => N-Methylethanolamine phosphate. S-Adenosyl-L-methionine + Ethanolamine phosphate <=> S-Adenosyl-L-homocysteine + N-Methylethanolamine phosphate (R02037, EC 2.1.1.103). Catalysed by phosphoethanolamine N-methyltransferase: pmt (107075359).
  N-Methylethanolamine phosphate => Phosphodimethylethanolamine. S-Adenosyl-L-methionine + N-Methylethanolamine phosphate <=> S-Adenosyl-L-homocysteine + Phosphodimethylethanolamine (R06868, EC 2.1.1.103). Catalysed by phosphoethanolamine N-methyltransferase: pmt.
  Phosphodimethylethanolamine => Choline phosphate. S-Adenosyl-L-methionine + Phosphodimethylethanolamine <=> S-Adenosyl-L-homocysteine + Choline phosphate (R06869, EC 2.1.1.103). Catalysed by phosphoethanolamine N-methyltransferase: pmt.
  Ethanolamine phosphate => Ethanolamine. Ethanolamine phosphate + H2O <=> Ethanolamine + Orthophosphate (R06870, EC 3.1.3.75). Catalysed by phosphoethanolamine/phosphocholine phosphatase: phospho1.
  Phosphatidylethanolamine => 1-Acyl-sn-glycero-3-phosphoethanolamine. Phosphatidylethanolamine + H2O <=> 1-Acyl-sn-glycero-3-phosphoethanolamine + Fatty acid (R02053, EC 3.1.1.4). Catalysed by secretory phospholipase A2: pla2g12a, pla2g3, pla2g12b, pla2g10, proca1; cytosolic phospholipase A2: 102683218, pla2g4a, 102694681, 107078012; calcium-independent phospholipase A2: pla2g6; HRAS-like suppressor 3: 102688887, plaat1l, 107079356.
  1-Acyl-sn-glycero-3-phosphoethanolamine => sn-Glycero-3-phosphoethanolamine. 1-Acyl-sn-glycero-3-phosphoethanolamine + H2O <=> Fatty acid + sn-Glycero-3-phosphoethanolamine (R03416, EC 3.1.1.5). Catalysed by lysophospholipase I: lypla1; lysophospholipid hydrolase: pnpla7b, pnpla6.
  sn-Glycero-3-phosphoethanolamine => Ethanolamine + sn-Glycerol 3-phosphate. sn-Glycero-3-phosphoethanolamine + H2O <=> Ethanolamine + sn-Glycerol 3-phosphate (R01470, EC 3.1.4.2). Catalysed by glycerophosphocholine phosphodiesterase GPCPD1: gpcpd1; glycerophosphocholine phosphodiesterase: gdpd5b.
  1-Acyl-sn-glycero-3-phosphoethanolamine => Phosphatidylethanolamine. Phosphatidylethanolamine + CoA <=> 1-Acyl-sn-glycero-3-phosphoethanolamine + Acyl-CoA (R04480, EC 2.3.1.23). Catalysed by lysophospholipid acyltransferase 5: lpcat3; lysophospholipid acyltransferase 1/2: mboat1, mboat2b.
  Phosphatidylethanolamine => 2-Acyl-sn-glycero-3-phosphoethanolamine. Phosphatidylethanolamine + H2O <=> 2-Acyl-sn-glycero-3-phosphoethanolamine + Fatty acid (R02054, EC 3.1.1.32). Catalysed by HRAS-like suppressor 3: 102688887, plaat1l, 107079356.
  2-Acyl-sn-glycero-3-phosphoethanolamine => sn-Glycero-3-phosphoethanolamine. 2-Acyl-sn-glycero-3-phosphoethanolamine + H2O <=> Fatty acid + sn-Glycero-3-phosphoethanolamine (R03417, EC 3.1.1.5). Catalysed by lysophospholipase II: lypla2; lysophospholipid hydrolase: pnpla7b, pnpla6.
  Phosphatidylethanolamine => Phosphatidylserine. Phosphatidylethanolamine + L-Serine <=> Phosphatidylserine + Ethanolamine (R07376, EC 2.7.8.29). Catalysed by phosphatidylserine synthase 2: ptdss2 (102682545).
  CDP-diacylglycerol => Phosphatidylglycerophosphate. CDP-diacylglycerol + sn-Glycerol 3-phosphate <=> CMP + Phosphatidylglycerophosphate (R01801, EC 2.7.8.5). Catalysed by CDP-diacylglycerol---glycerol-3-phosphate 3-phosphatidyltransferase: pgs1 (102689816).
  CDP-diacylglycerol + Phosphatidylglycerol => Cardiolipin. Phosphatidylglycerol + CDP-diacylglycerol <=> Cardiolipin + CMP (R02030, EC 2.7.8.41). Catalysed by cardiolipin synthase (CMP-forming): crls1 (102696032).
  Monolysocardiolipin => Cardiolipin. Acyl-CoA + Monolysocardiolipin <=> CoA + Cardiolipin (R09037, EC 2.3.1.-). Catalysed by monolysocardiolipin acyltransferase: tafazzin (102684774); lysocardiolipin and lysophospholipid acyltransferase: lclat1.
  1-Acylglycerophosphoinositol => 1-Phosphatidyl-D-myo-inositol. Acyl-CoA + 1-Acylglycerophosphoinositol <=> CoA + 1-Phosphatidyl-D-myo-inositol (R09034, EC 2.3.1.-). Catalysed by lysocardiolipin and lysophospholipid acyltransferase: lclat1; lysophospholipid acyltransferase 7: mboat7 (102682544); lysophosphatidic acid acyltransferase / lysophosphatidylinositol acyltransferase: agpat4, agpat3.
  1-Acyl-sn-glycero-3-phosphoserine => Phosphatidylserine. Acyl-CoA + 1-Acyl-sn-glycero-3-phosphoserine <=> CoA + Phosphatidylserine (R09035, EC 2.3.1.-). Catalysed by lysophospholipid acyltransferase 5: lpcat3; lysophospholipid acyltransferase 1/2: mboat1, mboat2b.
  1-Acyl-sn-glycero-3-phosphoglycerol => Phosphatidylglycerol. Acyl-CoA + 1-Acyl-sn-glycero-3-phosphoglycerol <=> CoA + Phosphatidylglycerol (R09036, EC 2.3.1.-). Catalysed by lysophosphatidylcholine acyltransferase / lyso-PAF acetyltransferase: lpcat2, lpcat1; lysocardiolipin and lysophospholipid acyltransferase: lclat1; lysophosphatidylglycerol acyltransferase 1: lpgat1 (102685840).

Modules complete in this genome:
  Phosphatidylcholine (PC) biosynthesis, choline => PC (M00090)
  Phosphatidylcholine (PC) biosynthesis, PE => PC (M00091)
  Phosphatidylethanolamine (PE) biosynthesis, ethanolamine => PE (M00092)
